KBase model GCF_000317515.1: Phenylalanine metabolism
Organism: Allocoleopsis franciscana PCC 7113
5 reactions and 5 genes.
The model file names no subsystems; reactions are grouped by the subsystem or pathway that their identifiers have in BiGG, VMH, KEGG or MetaCyc, so a group may be only a fragment of its pathway.

1. 2-phenylacetamide amidohydrolase, EC 3.5.1.4
   H2O + H+ + 2-Phenylacetamide ⇌ NH3 + PACT  (cytosol)
   Genes: MIC7113_RS16345

2. acetaldehyde:NAD+ oxidoreductase (CoA-acetylating), EC 1.2.1.10
   NAD + CoA + Acetaldehyde ⇌ NADH + Acetyl-CoA + H+  (cytosol)
   Genes: MIC7113_RS06490

3. (S)-3-hydroxyacyl-CoA:NAD+ oxidoreductase, EC 1.1.1.157, 1.1.1.35
   NAD + 4 H+ + (3S)-3-Hydroxyadipyl-CoA ⇌ NADH + 3-Oxoadipyl-CoA  (cytosol)
   Genes: MIC7113_RS05935

4. L-Phenylalanine:2-oxoglutarate aminotransferase, EC 2.6.1.1, 2.6.1.5, 2.6.1.57
   2-Oxoglutarate + L-Phenylalanine ⇌ L-Glutamate + Phenylpyruvate  (cytosol)
   Genes: MIC7113_RS19865

5. Phenylpyruvate:oxygen oxidoreductase (hydroxylating,decarboxylating), EC 1.13.11.27
   O2 + Phenylpyruvate → CO2 + 2-Hydroxyphenylacetate  (cytosol)
   Genes: MIC7113_RS05575

Genes: MIC7113_RS16345, MIC7113_RS06490, MIC7113_RS05575, MIC7113_RS05935, MIC7113_RS19865